Thymidylate biosynthesis in Maribellus comscasis WC007

Genome GCF_009762775.1 (Bacteroidota); 4 of 7 orthologous groups present.

- NrdD, Anaerobic ribonucleoside-triphosphate reductase (COG1328; EC 1.1.98.6): GM418_RS22340 (WP_158869432.1, 709 aa)
  a ribonucleoside 5'-triphosphate + formate + H(+) = a 2'-deoxyribonucleoside 5'-triphosphate + CO2 + H2O
- Dcd, dCTP deaminase (COG0717; EC 3.5.4.13): GM418_RS10045 (WP_158865654.1, 172 aa)
  dCTP + H2O + H(+) = dUTP + NH4(+)
- Dut, dUTP pyrophosphatase (dUTPase) (COG0756; EC 3.6.1.23): GM418_RS11330 (WP_158866114.1, 144 aa)
  dUTP + H2O = dUMP + diphosphate + H(+)
- ThyA, Thymidylate synthase (COG0207; EC 2.1.1.45): GM418_RS09510 (WP_158865458.1, 297 aa)
  dUMP + (6R)-5,10-methylene-5,6,7,8-tetrahydrofolate = 7,8-dihydrofolate + dTMP
Not found in this genome: Dut2 (COG4508), ThyX (COG1351), Tmk (COG0125)
